Organism: Trifolium pratense
Source: MapMan bin assignment (PLAZA 5.0)

Genes assigned to this bin (10):
TPR.G13176, TPR.G14840, TPR.G18337, TPR.G23576, TPR.G24934, TPR.G24955, TPR.G30637, TPR.G37113, TPR.G6138, TPR.G8240

MapMan bin: Lipid metabolism > phytosterol biosynthesis > phytosterol esterification > acyl-CoA:cholesterol acyltransferase
Identifier: 5.5.4.2
Parent bin: Lipid metabolism > phytosterol biosynthesis > phytosterol esterification
